Methane metabolism - Microbacterium proteolyticum
KEGG pathway mprl00680
Organism: Microbacterium proteolyticum (Prokaryotes > Bacteria > Actinomycetota > Microbacterium)
Projected from a reference pathway through KEGG orthologs, so not all of it need apply to this organism.
Only part of this genome's gene assignments is listed here.
Class: Metabolism > Energy metabolism

[Serine biosynthesis, glycerate-3P => serine (module M00020, partly present)]
1) 3-Phospho-D-glycerate => 3-Phosphonooxypyruvate. Reaction R01513.
2) 3-Phosphonooxypyruvate => O-Phospho-L-serine. O-Phospho-L-serine + 2-Oxoglutarate <=> 3-Phosphonooxypyruvate + L-Glutamate (R04173, EC 2.6.1.52). Catalysed by phosphoserine aminotransferase: serC (AB0870_11470).
3) O-Phospho-L-serine => L-Serine. O-Phospho-L-serine + H2O <=> L-Serine + Orthophosphate (R00582, EC 3.1.3.3). Catalysed by phosphoserine phosphatase: serB (AB0870_07115).

[Further reactions]
- Glycine => L-Serine. 5,10-Methylenetetrahydrofolate + Glycine + H2O <=> Tetrahydrofolate + L-Serine (R00945, EC 2.1.2.1). Catalysed by glycine hydroxymethyltransferase: glyA (AB0870_03820).
- 2-Phospho-D-glycerate <=> Phosphoenolpyruvate. 2-Phospho-D-glycerate <=> Phosphoenolpyruvate + H2O (R00658, EC 4.2.1.11). Catalysed by enolase 1/2/3: eno (AB0870_10635).
- Acetyl phosphate <=> Acetyl-CoA. Acetyl-CoA + Orthophosphate <=> CoA + Acetyl phosphate (R00230, EC 2.3.1.8). Catalysed by phosphate acetyltransferase: pta (AB0870_12755).
- Acetate <=> Acetyl-CoA. ATP + Acetate + CoA <=> AMP + Diphosphate + Acetyl-CoA (R00235, EC 6.2.1.1). Catalysed by acetyl-CoA synthetase: acs (AB0870_12515).
- 5-Amino-6-(1-D-ribitylamino)uracil => 5-Amino-5-(4-hydroxybenzyl)-6-(D-ribitylimino)-5,6-dihydrouracil. 5-Amino-6-(1-D-ribitylamino)uracil + L-Tyrosine + S-Adenosyl-L-methionine <=> 5-Amino-5-(4-hydroxybenzyl)-6-(D-ribitylimino)-5,6-dihydrouracil + Iminoglycine + L-Methionine + 5'-Deoxyadenosine (R12161, EC 2.5.1.147). Catalysed by FO synthase: cofG (AB0870_15865).
- 5-Amino-5-(4-hydroxybenzyl)-6-(D-ribitylimino)-5,6-dihydrouracil => 7,8-Didemethyl-8-hydroxy-5-deazariboflavin. 5-Amino-5-(4-hydroxybenzyl)-6-(D-ribitylimino)-5,6-dihydrouracil + S-Adenosyl-L-methionine <=> 7,8-Didemethyl-8-hydroxy-5-deazariboflavin + Ammonia + L-Methionine + 5'-Deoxyadenosine (R12162, EC 4.3.1.32). Catalysed by FO synthase: cofG.
- (2S)-Lactyl-2-diphospho-5'-guanosine + 7,8-Didemethyl-8-hydroxy-5-deazariboflavin => Coenzyme F420-0. 7,8-Didemethyl-8-hydroxy-5-deazariboflavin + (2S)-Lactyl-2-diphospho-5'-guanosine <=> Coenzyme F420-0 + GMP (R09398, EC 2.7.8.28). Catalysed by LPPG:FO 2-phospho-L-lactate transferase: cofD (AB0870_15885).
- Coenzyme F420-0 => Coenzyme F420-1. Coenzyme F420-0 + GTP + L-Glutamate <=> Coenzyme F420-1 + GDP + Orthophosphate (R09399, EC 6.3.2.31). Catalysed by dehydro coenzyme F420 reductase / coenzyme F420-0:L-glutamate ligase / coenzyme F420-1:gamma-L-glutamate ligase: cofE (AB0870_15555).
- Coenzyme F420-1 => Coenzyme F420. Coenzyme F420-1 + GTP + L-Glutamate <=> Coenzyme F420 + GDP + Orthophosphate (R09400, EC 6.3.2.34). Catalysed by dehydro coenzyme F420 reductase / coenzyme F420-0:L-glutamate ligase / coenzyme F420-1:gamma-L-glutamate ligase: cofE.
- D-Fructose 1,6-bisphosphate => D-Fructose 6-phosphate. D-Fructose 1,6-bisphosphate + H2O <=> D-Fructose 6-phosphate + Orthophosphate (R00762, EC 3.1.3.11). Catalysed by fructose-1,6-bisphosphatase II: glpX (AB0870_10490).
- L-Serine => 5,10-Methylenetetrahydromethanopterin. L-Serine + 5,6,7,8-Tetrahydromethanopterin <=> 5,10-Methylenetetrahydromethanopterin + Glycine + H2O (R09099, EC 2.1.2.1). Catalysed by glycine hydroxymethyltransferase: glyA.
- Enolpyruvoyl-2-diphospho-5'-guanosine + 7,8-Didemethyl-8-hydroxy-5-deazariboflavin => Dehydro coenzyme F420-0. Enolpyruvoyl-2-diphospho-5'-guanosine + 7,8-Didemethyl-8-hydroxy-5-deazariboflavin <=> GMP + Dehydro coenzyme F420-0 (R12648, EC 2.7.8.28). Catalysed by LPPG:FO 2-phospho-L-lactate transferase: cofD.
- Dehydro coenzyme F420-0 => Coenzyme F420-0. Coenzyme F420-0 + FMN <=> Dehydro coenzyme F420-0 + Reduced FMN (R12720, EC 1.3.8.17). Catalysed by dehydro coenzyme F420 reductase / coenzyme F420-0:L-glutamate ligase / coenzyme F420-1:gamma-L-glutamate ligase: cofE.
